# C5-Branched dibasic acid metabolism - Methanobacterium aridiramus
KEGG pathway mrid00660
Organism: Methanobacterium aridiramus (Prokaryotes > Archaea > Methanobacteriota > Methanobacterium)
Derived from the reference map by orthology, which does not show that the pathway is active here.
Only part of this genome's gene assignments is listed here.
Class: Metabolism > Carbohydrate metabolism

Isoleucine biosynthesis, pyruvate => 2-oxobutanoate (module M00535, complete in this genome):
(1) Pyruvate => (R)-2-Methylmalate. Reaction R07399.
(2) (R)-2-Methylmalate <=> 2-Methylmaleate. (R)-2-Methylmalate <=> 2-Methylmaleate + H2O (R03896, EC 4.2.1.35). Catalysed by 3-isopropylmalate/(R)-2-methylmalate dehydratase small subunit: FGU46_05405.
(3) 2-Methylmaleate <=> D-erythro-3-Methylmalate. 2-Methylmaleate + H2O <=> D-erythro-3-Methylmalate (R03898, EC 4.2.1.35). Catalysed by 3-isopropylmalate/(R)-2-methylmalate dehydratase small subunit: FGU46_05405.
(4) D-erythro-3-Methylmalate <=> 2-Oxobutanoate. 2-Oxobutanoate + CO2 + NADH + H+ <=> D-erythro-3-Methylmalate + NAD+ (R00994, EC 1.1.1.85). Catalysed by 3-isopropylmalate dehydrogenase: FGU46_05410.

Further reactions:
- Pyruvate => (S)-2-Acetolactate. (S)-2-Acetolactate + CO2 <=> 2 Pyruvate (R00226, EC 2.2.1.6). Catalysed by acetolactate synthase I/II/III large subunit: FGU46_07565; acetolactate synthase I/III small subunit: ilvN (FGU46_04980).
- Itaconate <=> Itaconyl-CoA. ATP + Itaconate + CoA <=> ADP + Orthophosphate + Itaconyl-CoA (R02404, EC 6.2.1.5). Catalysed by succinyl-CoA synthetase alpha subunit: sucD (FGU46_08090); succinyl-CoA synthetase beta subunit: sucC (FGU46_04040).

Modules complete in this genome:
- Isoleucine biosynthesis, pyruvate => 2-oxobutanoate (M00535)
